GMP biosynthesis in Myroides albus

Class: Purine metabolism. Proteins placed by automatic annotation (unreviewed entries).

Sub-pathway: GMP from XMP (L-Gln route)
Step 1 of 1: GMP synthase (glutamine-hydrolyzing) (EC 6.3.5.2). Genes: guaA (GJV76_09780, A0A6I3LL11)
  XMP + L-glutamine + ATP + H2O = GMP + L-glutamate + AMP + diphosphate + 2 H(+) [RHEA:11680]
